Pathway: phytanic acid degradation pathway
Species: Chlorocebus sabaeus
Database: Rat Genome Database Pathway Ontology annotations
Description: Those metabolic reactions involved in the oxidation of phytanic acid, a branched chain fatty acid. Phytanic acid alpha-oxidation in the peroxisome results in pristanic acid, which can then follow a beta degradation pathway.
Identifier: PW:0002564
Parent terms: is a fatty acid alpha degradation pathway
Evidence codes: ISO sequence orthology

Genes annotated directly: ISO from SMPDB (6):
ABCD1, ABCD2, ALDH3A2, HACL1, PHYH, SLC27A2
